MapMan bin: External stimuli response > temperature > sensing and signalling
Species: Utricularia gibba
Database: MapMan bin assignment (PLAZA 5.0)
Identifier: 26.4.1
Parent bin: External stimuli response > temperature
Child terms with annotated genes: External stimuli response > temperature > sensing and signalling > temperature sensor protein (PHY-B) (2); External stimuli response > temperature > sensing and signalling > transcriptional coactivator (HEMERA) (1)

External stimuli response > temperature > sensing and signalling > temperature sensor protein (PHY-B) (2):
unitig_8.g2881, unitig_8.g3092

External stimuli response > temperature > sensing and signalling > transcriptional coactivator (HEMERA) (1):
unitig_578.g16128
